Organism: Homo sapiens
Category: Metabolite Pathway / Metabolic

Description:
3-Hydroxytetradeca-6,9,12-trienoylcarnitine is an acylcarnitine. The general role of acylcarnitines is to transport acyl-groups, organic acids and fatty acids, from the cytoplasm into the mitochondria so that they can be broken down to produce energy. As part of this process, 3-hydroxytetradeca-6,9,12-trienoic acid is first transported into the cell via the long-chain fatty acid transport protein 1 (FATP1). Once inside the cell it undergoes a reaction to form an acyl-CoA derivative called 3-hydroxytetradeca-6,9,12-trienoyl-CoA. This reaction is facilitated by the long-chain fatty-acid CoA ligase 1 protein, which adds a CoA moiety to appropriate acyl groups. Many acyl-CoA groups will then further react with other zwitterionic compounds such as carnitine (to form acylcarnitines) and amino acids (to form acyl amides). The carnitine needed to form acylcarnitines inside the cell is transported into the cell by the organic cation/carnitine transporter 2. In forming an acylcarnitine derivative, 3-hydroxytetradeca-6,9,12-trienoyl-CoA reacts with L-carnitine to form 3-hydroxytetradeca-6,9,12-trienoylcarnitine. This reaction is catalyzed by carnitine O-palmitoyltransferase. This enzyme resides in the mitochondrial outer membrane. While this reaction takes place, the 3-hydroxytetradeca-6,9,12-trienoylcarnitine is moved into the mitochondrial intermembrane space. Following the reaction, the newly synthesized acylcarnitine is transported into the mitochondrial matrix by a mitochondrial carnitine/acylcarnitine carrier protein found in the mitochondrial inner membrane. Once in the matrix, 3-hydroxytetradeca-6,9,12-trienoylcarnitine can react with the carnitine O-palmitoyltransferase 2 enzyme found in the mitochondrial inner membrane to once again form 3-hydroxytetradeca-6,9,12-trienoyl-CoA and L-carnitine. 3-Hydroxytetradeca-6,9,12-trienoyl-CoA then enters into the mitochondrial beta-oxidation pathway to form aceytl-CoA. Acetyl-CoA can go on to enter the TCA cycle, or it can react with L-carnitine to form L-acetylcarnitine in a reaction catalyzed by Carnitine O-acetyltransferase. This reaction can occur in both directions, and L-acetylcarnitine and CoA can react to form acetyl-CoA and L-carnitine in certain circumstances. Finally, acetyl-CoA in the cytosol can be catalyzed by acetyl-CoA carboxylase 1 to form malonyl-CoA, which inhibits the action of carnitine O-palmitoyltransferase 1, thereby preventing 3-hydroxytetradeca-6,9,12-trienoylcarnitine from forming and thereby preventing it from being transported into the mitochondria.

Reactions among these elements:
1. Malonyl-CoA => Acetyl-CoA + Carbon dioxide; catalyst: Malonyl-CoA decarboxylase, mitochondrial (MLYCD)
2. Acetyl-CoA + L-Carnitine <=> L-Acetylcarnitine + Coenzyme A; catalyst: Carnitine O-acetyltransferase (CRAT)
3. L-Acetylcarnitine + L-Carnitine => Acetyl-CoA + Coenzyme A; catalyst: Carnitine O-acetyltransferase (CRAT)
4. Acetyl-CoA => Malonyl-CoA; catalyst: Acetyl-CoA carboxylase 1 (ACACA)

Proteins:
Carnitine O-palmitoyltransferase 1, liver isoform (CPT1A, P50416); Long-chain fatty acid transport protein 1 (SLC27A1, Q6PCB7); Mitochondrial carnitine/acylcarnitine carrier protein (SLC25A20, O43772); Long-chain-fatty-acid--CoA ligase 1 (ACSL1, P33121); Acetyl-CoA carboxylase 1 (ACACA, Q13085); Malonyl-CoA decarboxylase, mitochondrial (MLYCD, O95822); Carnitine O-palmitoyltransferase 2, mitochondrial (CPT2, P23786); Carnitine O-acetyltransferase (CRAT, P43155); Transporter

Genes in the diagram:
SLC22A5

Compounds and other labels in the diagram:
Acetyl-CoA; Adenosine monophosphate; Adenosine triphosphate; Biotin; Carbon dioxide; Coenzyme A; Fatty Acids; L-Acetylcarnitine; L-Carnitine; Magnesium; Malonyl-CoA; Manganese; Pyrophosphate

References:
PMID 1607358, PMID 8584017, PMID 14702039, PMID 12189492, PMID 7892212

Pathway: Acylcarnitine 3-Hydroxytetradeca-6,9,12-trienoylcarnitine (SMP0124200, PW125656)